# Cell cycle organisation > mitosis and meiosis > meiotic recombination > meiotic crossover > class I interference-sensitive crossover pathway > double Holliday junction resolving protein (MLH3)

Organism: Gossypium hirsutum
Source: MapMan bin assignment (PLAZA 5.0)

Genes assigned to this bin (2):
- Gohir.A02G178100
- Gohir.D03G001700

Identifier: 13.3.5.5.1.6
Parent bin: Cell cycle organisation > mitosis and meiosis > meiotic recombination > meiotic crossover > class I interference-sensitive crossover pathway
